Menaquinone biosynthesis in Zunongwangia mangrovi

Class: Quinol/quinone metabolism. Proteins placed by automatic annotation (unreviewed entries).

Sub-pathway: menaquinol from 1,4-dihydroxy-2-naphthoate
Step 1 of 2: 1,4-dihydroxy-2-naphthoate polyprenyltransferase (EC 2.5.1.74). Genes: menA (SAMN04487907_11237, A0A1I1MWW9)
  an all-trans-polyprenyl diphosphate + 1,4-dihydroxy-2-naphthoate + H(+) = a 2-demethylmenaquinol + CO2 + diphosphate [RHEA:26478]
Step 2 of 2: demethylmenaquinone methyltransferase (EC 2.1.1.163). Genes: menG (SAMN04487907_1068, A0A1I1KIK8)
  a 2-demethylmenaquinol + S-adenosyl-L-methionine = a menaquinol + S-adenosyl-L-homocysteine + H(+) [RHEA:42640]

Not placed at a step:
Member: 2-succinyl-5-enolpyruvyl-6-hydroxy-3-cyclohexene-1-carboxylic-acid synthase (EC 2.2.1.9). Genes: menD (SAMN04487907_103327, A0A1I1IG70)
  isochorismate + 2-oxoglutarate + H(+) = 5-enolpyruvoyl-6-hydroxy-2-succinyl-cyclohex-3-ene-1-carboxylate + CO2 [RHEA:25593]
Member: 1,4-dihydroxy-2-naphthoyl-CoA synthase (EC 4.1.3.36). Genes: menB (SAMN04487907_103334, A0A1I1IDQ8)
  2-succinylbenzoyl-CoA + H(+) = 1,4-dihydroxy-2-naphthoyl-CoA + H2O [RHEA:26562]
